# Cellular respiration > oxidative phosphorylation > cytochrome c oxidase complex > accessory assembly components > component COX17

Organism: Glycine max
Source: MapMan bin assignment (MapMan store resource 533)

Genes assigned to this bin (2):
- LOC100526967 (cytochrome c oxidase copper chaperone 2)
- LOC100779570 (cytochrome c oxidase copper chaperone 1)

Identifier: 2.4.5.3.5
Parent bin: Cellular respiration > oxidative phosphorylation > cytochrome c oxidase complex > accessory assembly components
